Menaquinone biosynthesis in Sphingomonas glacialis

Class: Quinol/quinone metabolism. Proteins placed by automatic annotation (unreviewed entries).

Sub-pathway: menaquinol from 1,4-dihydroxy-2-naphthoate
Step 2 of 2: demethylmenaquinone methyltransferase (EC 2.1.1.163); 2-methoxy-6-polyprenyl-1,4-benzoquinol methylase (EC 2.1.1.201). Genes: ubiE (EAH76_11380, A0A502G067)
  a 2-demethylmenaquinol + S-adenosyl-L-methionine = a menaquinol + S-adenosyl-L-homocysteine + H(+) [RHEA:42640]
  a 2-methoxy-6-(all-trans-polyprenyl)benzene-1,4-diol + S-adenosyl-L-methionine = a 5-methoxy-2-methyl-3-(all-trans-polyprenyl)benzene-1,4-diol + S-adenosyl-L-homocysteine + H(+) [RHEA:28286]
